Path2Models BMID000000140221: Glutathione metabolism
Organism: Protochlamydia amoebophila (strain UWE25)
5 reactions and 6 genes.
The model assigns no subsystems; reactions are grouped by the KEGG pathway of their KEGG reaction, so a group may be only a fragment of its pathway. Arrows are two-way because the pipeline did not curate directions.

1. 6-phospho-D-gluconate:NADP+ 2-oxidoreductase (decarboxylating), EC 1.1.1.-, 1.1.1.44
   CO(2) + D-ribulose 5-phosphate(2-) + NADPH ⇌ 6-phosphonatooxy-D-gluconate + NADP(+)  (intracellular)
   Genes: pc0317 or MetaCyc_GH0M_322_MONOMER

2. D-glucose-6-phosphate:NADP+ 1-oxidoreductase, EC 1.1.1.49
   H(+) + 6-O-phosphono-D-glucono-1,5-lactone + NADPH ⇌ NADP(+) + beta-D-glucose 6-phosphate(2-)  (intracellular)
   Genes: pc0821 or MetaCyc_GH0M_841_MONOMER

3. Isocitrate:NADP+ oxidoreductase (decarboxylating), EC 1.1.1.42
   CO(2) + 2-oxoglutarate + NADPH ⇌ NADP(+) + isocitrate(3-)  (intracellular)
   Genes: pc1783

4. L-cysteinylglycine dipeptidase, EC 3.4.11.1, 3.4.11.2, 3.4.11.23, 3.4.13.-, 3.4.13.18, 3.4.13.3
   H2O + L-cysteinylglycine ⇌ glycine + L-cysteine zwitterion  (intracellular)
   Genes: pc1103

5. R04951, EC 3.4.11.1, 3.4.11.2, 3.4.11.23, 3.4.13.-
   H2O + R-S-Cysteinylglycine ⇌ S-alkyl-L-cysteine + glycine  (intracellular)
   Genes: pc1103